Complex: Predicted complex LIMCH1-TOM1
Organism: Homo sapiens
Complex Portal accession: CPX-14916

Components:
- TOM1 (Target of Myb1 membrane trafficking protein, UniProt O60784)
- LIMCH1 (LIM and calponin homology domains-containing protein 1, UniProt Q9UPQ0)

hu.MAP: huMAP3_03460.1
Evidence: machine learning method evidence used in automatic assertion (ECO:0008004)